Organism: Arabidopsis thaliana
Source: MapMan bin assignment (PLAZA 5.0)

Genes assigned to this bin (3):
- AT2G15910 (CSL zinc finger domain-containing protein)
- AT3G11800 (Expp1 protein)
- AT3G44150 (Expp1 protein)

MapMan bin: Protein biosynthesis > translation elongation > eEF2 mRNA-translocation factor activity > regulatory eEF2 diphthamide-modification > diphthamide biosynthesis chaperone (DPH3)
Identifier: 17.5.2.2.3
Parent bin: Protein biosynthesis > translation elongation > eEF2 mRNA-translocation factor activity > regulatory eEF2 diphthamide-modification
